RNA processing > RNA splicing > spliceosome-associated non-snRNP MOS4-associated complex (MAC) > associated components > MOS2 component
Arabidopsis thaliana, MapMan bin assignment (Mercator4 X4, Ensembl Plants 39)

Identifier: 16.4.5.2.8
Parent bin: RNA processing > RNA splicing > spliceosome-associated non-snRNP MOS4-associated complex (MAC) > associated components

Genes assigned to this bin (2):
- AT4G25020 (D111/G-patch domain-containing protein)
- MOS2 (D111/G-patch domain-containing protein)
